Pathway: Biosynthesis of various siderophores - Actinoalloteichus sp. GBA129-24
KEGG pathway acti00975
Organism: Actinoalloteichus sp. GBA129-24 (Prokaryotes > Bacteria > Actinomycetota > Actinoalloteichus)
Projected from a reference pathway through KEGG orthologs, so not all of it need apply to this organism.
Class: Metabolism > Biosynthesis of other secondary metabolites

Reactions
  O-Phospho-L-serine => N-[(2S)-2-Amino-2-carboxyethyl]-L-glutamate. O-Phospho-L-serine + L-Glutamate <=> N-[(2S)-2-Amino-2-carboxyethyl]-L-glutamate + Orthophosphate (R11705, EC 2.5.1.140). Catalysed by N-(2-amino-2-carboxyethyl)-L-glutamate synthase: UA75_17685.
  Links L-Aspartate 4-semialdehyde and L-2,4-Diaminobutanoate. L-Glutamate + L-Aspartate 4-semialdehyde <=> 2-Oxoglutarate + L-2,4-Diaminobutanoate (R06977, EC 2.6.1.76). Catalysed by diaminobutyrate-2-oxoglutarate transaminase: UA75_01840.
  Links L-2,4-Diaminobutanoate and 1,3-Diaminopropane. L-2,4-Diaminobutanoate <=> 1,3-Diaminopropane + CO2 (R07650, EC 4.1.1.86). Catalysed by L-2,4-diaminobutyrate decarboxylase: UA75_12115.
  Cadaverine + FADH2 + Oxygen <=> N-Hydroxycadaverine + FAD + H2O (R13598, EC 1.14.13.-). Catalysed by putrescine/cadaverine/1,3-diaminopropane N-hydroxylase: UA75_12105.
